Organism: Gossypium mustelinum. Proteins placed by automatic annotation (unreviewed entries).

Sub-pathway: (S)-malate from isocitrate
Step 1 of 2: isocitrate lyase (EC 4.1.3.1). Genes: E1A91_D13G101200v1 (A0A5D2S1W6), E1A91_D02G159400v1 (A0A5D2VWI1), E1A91_A13G109700v1 (A0A5D2WGY6), E1A91_A03G125000v1 (A0A5D2ZVB2)
  D-threo-isocitrate = glyoxylate + succinate [RHEA:13245]
Step 2 of 2: malate synthase (EC 2.3.3.9). Genes: E1A91_D07G062100v1 (A0A5D2U4C8), E1A91_A07G060900v1 (A0A5D2YHH8)
  glyoxylate + acetyl-CoA + H2O = (S)-malate + CoA + H(+) [RHEA:18181]

Pathway: glyoxylate cycle (carbohydrate metabolism) in Gossypium mustelinum.
